Folate biosynthesis in Gardnerella sp. DNF01162
Subsystem of 1973155.3 (emmamglass/bacterialvaginosis_interactions), a genome-scale metabolic model of Gardnerella sp. DNF01162. It holds 12 reactions and 7 genes.
The model file names no subsystems; reactions are grouped by the subsystem or pathway that their identifiers have in BiGG, VMH, KEGG or MetaCyc, so a group may be only a fragment of its pathway.
Gene identifiers with a prefix, such as fmo:C4N19_01830, appear to be sequence matches in KEGG and can belong to other species.

1. Gtp 8,9-Hydrolase (rxn00302_c), EC 3.5.4.16
   H2O + GTP => Formamidopyrimidine nucleoside triphosphate + H+  (cytosol)
   Genes: fmo:C4N19_01830

2. Formamidopyrimidine Nucleoside Triphosphate Amidohydrolase (rxn03419_c), EC 3.5.4.16
   H2O + Formamidopyrimidine nucleoside triphosphate <=> Formate + 2,5-Diaminopyrimidine nucleoside triphosphate + H+  (cytosol)
   Genes: fmo:C4N19_01830

3. 2,5-Diaminopyrimidine Nucleoside Triphosphate Mutase (rxn03421_c), EC 3.5.4.16
   2,5-Diaminopyrimidine nucleoside triphosphate <=> 2,5-Diamino-6-(5'-triphosphoryl-3',4'-trihydroxy-2'-oxopentyl)- amino-4-oxopyrimidine  (cytosol)
   Genes: fmo:C4N19_01830

4. 2-Amino-4-Hydroxy-6-(Erythro-1,2,3-Trihydroxypropyl) Dihydropteridine Triphosphate Hydrolase (rxn03174_c), EC 3.5.4.16
   2,5-Diamino-6-(5'-triphosphoryl-3',4'-trihydroxy-2'-oxopentyl)- amino-4-oxopyrimidine => 7,8-Dihydroneopterin 3'-triphosphate + H2O  (cytosol)
   Genes: fmo:C4N19_01830

5. Dihydroneopterin Aldolase (rxn30368_c), EC 4.1.2.25
   Dihydroneopterin <=> Glycolaldehyde + 6-hydroxymethyl dihydropterin  (cytosol)
   Genes: gvg:HMPREF0421_20443

6. 2-amino-4-hydroxy-6-hydroxymethyldihydropteridine diphosphokinase (rxn30396_c), EC 2.7.6.3
   6-hydroxymethyl dihydropterin + ATP <=> 2-Amino-4-hydroxy-6-hydroxymethyl-7-8-dihydropteridinediphosphate + AMP + 2 H+  (cytosol)
   Genes: gva:HMPREF0424_0664 or gvg:HMPREF0421_20443

7. (2-amino-4-hydroxy-7,8-dihydropteridin-6-yl)methyl-diphosphate:4-aminobenzoate 2-amino-4-hydroxydihydropteridine-6-methenyltransferase (rxn30380_c), EC 2.5.1.15
   ABEE + 2-Amino-4-hydroxy-6-hydroxymethyl-7-8-dihydropteridinediphosphate => PPi + Dihydropteroate  (cytosol)
   Genes: gva:HMPREF0424_0665

8. 7,8-dihydrofolate synthetase (rxn19488_c), EC 6.3.2.12, 6.3.2.17
   Dihydropteroate + ATP + L-Glutamate => Dihydrofolate + ADP + Phosphate + H+  (cytosol)
   Genes: gva:HMPREF0424_0464

9. 2-Amino-4-hydroxy-6-hydroxymethyl-7,8-dihydropteridine:4- (rxn30369_c), EC 2.5.1.15
   ABEE + 6-hydroxymethyl dihydropterin <=> H2O + Dihydropteroate  (cytosol)
   Genes: gva:HMPREF0424_0665

10. Aminodeoxychorismate Synthase (rxn20499_c), EC 2.6.1.85
   L-Glutamine + Chorismate <=> ADC + L-Glutamate  (cytosol)
   Genes: roa:Pd630_LPD03332

11. 4-amino-4-deoxychorismate pyruvate-lyase (rxn03841_c), EC 4.1.3.38
   ADC => Pyruvate + H+ + ABEE  (cytosol)

12. Molybdenum Cofactor Biosynthesis Protein 1 (rxn24829_c), EC 4.1.99.18
   H2O + GTP => 8-amino-2,12,12-trihydroxy-4,4a,5a,6,9,10,11,11a,12,12a-decahydro-[1,3,2]dioxaphosphinino[4',5':5,6]pyrano[3,2-g]pteridine 2-oxide + PPi + H+  (cytosol)
   Genes: mtuh:I917_06110